serine racemization

Organism: Boechera stricta
Source: BstrictaCyc enzyme list, placed on PMN pathways by enzyme name (computationally predicted pathway/genome database)

Identifier: PWY-8140
Pathway class: Other Amino Acid Biosynthesis
Evidence in the reference record: experimental

Reactions in order:
1. L-serine <=> D-serine (EC 5.1.1.10, 5.1.1.18; 5.1.1.18-RXN)
   enzyme: serine racemase, encoded by Bostr.25463s0164

Genes (1): Bostr.25463s0164
